One subsystem of AGORA2 Enorma timonensis GD5, a genome-scale metabolic model of Enorma timonensis GD5, version 2.01: 12 reactions and 10 genes.

1. S-adenosylhomocysteine nucleosidase reversible, EC 3.2.2.9
   S-Adenosyl-L-homocysteine + Water <=> Adenine + S-Ribosyl-L-homocysteine  (cytosol)
   Genes: BN423_RS05865 and BN423_RS05865

2. S-ribosylhomocysteine cleavage enzyme, EC 4.4.1.21
   S-Ribosyl-L-homocysteine => 4,5-dihydroxy-2,3-pentanedione + L-homocysteine  (cytosol)
   Genes: BN423_RS00340

3. O-Acetyl-L-homoserine acetate-lyase, EC 2.5.1.49
   O-Acetyl-L-homoserine + Reduced thioredoxin + thiosulfate(2-) <=> Acetate + proton + L-homocysteine + Sulfite + Oxidized thioredoxin  (cytosol)
   Genes: BN423_RS02420

4. cysteine synthase (Thiosulfate), EC 2.5.1.47
   O-Acetyl-L-serine + Reduced thioredoxin + thiosulfate(2-) <=> Acetate + L-cysteine + proton + Sulfite + Oxidized thioredoxin  (cytosol)
   Genes: BN423_RS03895

5. 5-MethyltetrahydrofolateL-homocysteine S-methyltransferase, EC 2.1.1.13
   5-Methyltetrahydrofolate + L-homocysteine <=> proton + L-methionine + 5,6,7,8-Tetrahydrofolate  (cytosol)
   Genes: BN423_RS04960 or BN423_RS09580

6. Methionine Adenosyltransferase, EC 2.5.1.6
   ATP + Water + L-methionine => S-Adenosyl-L-methionine + hydrogenphosphate + Diphosphate  (cytosol)
   Genes: BN423_RS01005

7. O-acetylhomoserine (thiol)-lyase, EC 2.5.1.49
   O-Acetyl-L-homoserine + Hydrogen sulfide => Acetate + proton + L-homocysteine  (cytosol)
   Genes: BN423_RS02420

8. homoserine O-succinyltransferase, EC 2.3.1.46
   L-homoserine + Succinyl-CoA => Coenzyme A + O-Succinyl-L-homoserine  (cytosol)
   Genes: BN423_RS06190

9. O-succinylhomoserine lyase (H2S), irreversible, EC 4.2.99.9
   Hydrogen sulfide + O-Succinyl-L-homoserine => proton + L-homocysteine + Succinate  (cytosol)
   Genes: BN423_RS02420

10. Serine acetyltransferase (EC 2.3.1.30)
   Acetyl-CoA + L-serine => O-Acetyl-L-serine + Coenzyme A  (cytosol)
   Genes: BN423_RS09005

11. cysteine synthase, EC 2.5.1.47
   O-Acetyl-L-serine + Hydrogen sulfide => Acetate + L-cysteine + proton  (cytosol)
   Genes: BN423_RS03895

12. L-Serine Ammonia-Lyase Ec:4.3.1.17
   L-serine => Ammonium + Pyruvate  (cytosol)
   Genes: unknown gene and BN423_RS00960

Genes: BN423_RS05865, BN423_RS02420, BN423_RS03895, BN423_RS06190, BN423_RS01005, BN423_RS04960, BN423_RS09580, BN423_RS00340, BN423_RS09005, BN423_RS00960

Subsystem: Methionine and cysteine metabolism